Protein homeostasis > protein repair > protein-L-isoaspartate methyltransferase
Glycine max, MapMan bin assignment (MapMan store resource 533)

Identifier: 19.6.1
Parent bin: Protein homeostasis > protein repair

Genes assigned to this bin (4):
- glyma.17g125800
- LOC100810913 (protein-L-isoaspartate O-methyltransferase 2-like)
- LOC100527082 (protein-L-isoaspartate O-methyltransferase 1-like)
- glyma.06g175300
